Organism: Marchantia polymorpha
Source: MapMan bin assignment (PLAZA 5.0)

Genes assigned to this bin (1):
- Mapoly0045s0096

MapMan bin: Cell cycle organisation > mitosis and meiosis > meiotic recombination > DNA strand exchange > DMC1-recruitment protein (BRCA2)
Identifier: 13.3.5.4.2
Parent bin: Cell cycle organisation > mitosis and meiosis > meiotic recombination > DNA strand exchange
